Gut microbiome atlas model msp_0511: Biotin metabolism
Organism: unclassified Muribaculaceae (metagenomic species pangenome msp_0511)
3 reactions.
The model file names no subsystems; reactions are grouped by the subsystem or pathway that their identifiers have in BiGG, VMH, KEGG or MetaCyc, so a group may be only a fragment of its pathway.

reaction | equation | compartment | EC | gene rule | PMID
rxn00792: Biotin:CoA ligase (AMP-forming) | PPi + Biotinyl-5-AMP -> ATP + H+ + BIOT | cytosol | 6.2.1.11, 6.3.4.9, 6.3.4.10, 6.3.4.11, 6.3.4.15 | - | -
rxn02297: 6-Carboxyhexanoyl-CoA:L-alanine C-carboxyhexanoyltransferase | L-Alanine + H+ + Pimeloyl-CoA -> CoA + CO2 + 8-Amino-7-oxononanoate | cytosol | 2.3.1.47 | - | -
rxn06864: Biotinyl-5'-AMP:apo-[carboxylase] ligase (AMP-forming) | Biotinyl-5-AMP + Apo-[carboxylase] -> AMP + Holo-[carboxylase] | cytosol | 6.3.4.9, 6.3.4.10, 6.3.4.11, 6.3.4.15 | - | -